A KEGG organism pathway
Organism: Sulfitobacter albidus (Prokaryotes > Bacteria > Alphaproteobacteria > Sulfitobacter)
The steps and any description are KEGG's general ones. This genome's genes are matched to them by orthology.

Interactions and regulation (reference wiring, genes placed by orthology):
Key: -> activation, -| inhibition, => induced expression, =| repressed expression, --- binding, -+- dissociation, ..> indirect effect, -/- lost interaction, ... state change.
dnaA => KDD17_08055 [dnaB]
KDD17_07435 [cckA] -> KDD17_06770 [chpT] (phosphorylation)
KDD17_06770 [chpT] -> KDD17_06340 [ctrA] (phosphorylation)
KDD17_06340 [ctrA] => KDD17_08675 [ftsQ]; ftsZ; ftsA; ftsW; KDD17_08715 [murG]; KDD17_16460 [ccrM]; KDD17_01170 [flp]/KDD17_09900 [flp]/KDD17_09905 [flp]; KDD17_09405 [pleD]
lon -| KDD17_16460 [ccrM]
the complex of KDD17_05010 [clpP] + clpX -| KDD17_06340 [ctrA]

Genes:
lon (KDD17_05660): endopeptidase La [K01338; EC 3.4.21.53]
KDD17_05010: ATP-dependent Clp protease proteolytic subunit [K01358; EC 3.4.21.92]
dnaA (KDD17_15190): chromosomal replication initiator protein DnaA [K02313]
KDD17_08055: replicative DNA helicase [K02314; EC 5.6.2.3]
KDD17_09405: diguanylate cyclase [K02488; EC 2.7.7.65]
KDD17_08715: UDP-N-acetylglucosamine--N-acetylmuramyl-(pentapeptide) pyrophosphoryl-undecaprenol N-acetylglucosamine transferase [K02563; EC 2.4.1.227]
KDD17_01170: Flp family type IVb pilin [K02651]
KDD17_09900: hypothetical protein [K02651]
KDD17_09905: hypothetical protein [K02651]
ftsZ (KDD17_08665): cell division protein FtsZ [K03531]
clpX (KDD17_05015): ATP-dependent Clp protease ATP-binding subunit ClpX [K03544]
ftsW (KDD17_08720): putative lipid II flippase FtsW [K03588; EC 2.4.99.28]
KDD17_08675: cell division protein FtsQ/DivIB [K03589]
ftsA (KDD17_08670): cell division protein FtsA [K03590]
rseP (KDD17_06295): RIP metalloprotease RseP [K11749; EC 3.4.24.-]
KDD17_16460: site-specific DNA-methyltransferase [K13581; EC 2.1.1.72]
KDD17_06340: response regulator transcription factor [K13584]
KDD17_07435: response regulator [K13587; EC 2.7.13.3]
KDD17_06770: histidine phosphotransferase [K13588]

This pathway is Cell cycle - Caulobacter - Sulfitobacter albidus.
KEGG pathway sual04112
Class: Cellular Processes > Cell growth and death

Cell cycle progression of Caulobacter crescentus is implemented by an elaborate transcriptional regulatory network. During the life cycle, Caulobacter divides asymmetrically producing two distinct cell types with specialized development programs. The sessile stalked cell immediately initiates a new round of division cycle, whereas the motile swarmer cell remains in the G1 phase for a defined interval before differentiating into the stalked cell and entering into the S phase. The division process is centered around three master regulator proteins, DnaA, GcrA, and CtrA. DnaA and GcrA together drive the synthesis of proteins needed to complete DNA replication. CtrA controls the transcription of a diverse group of genes, which are required for essential morphological, metabolic, and cell cycle events.
